Organism: Mus musculus

Inferred computationally, by protein orthology, from the curated human pathway; names of forms and residue numbers follow that pathway's proteins.

Steps, following the curated links (steps without a link are placed after those that make their inputs):

Step 1: HSP70 binds to HSP40:nascent protein
Equation: HSP70:ATP + HSP40:nascent protein => HSP40:HSP70:ATP:nascent protein
Compartment: cytosol
Where:
  HSP70:ATP = complex of ATP, HSP70 proteins
  HSP70 proteins = any of HSPA8, Homologues of HSPA1A, HSPA1L, HSPA2
  Homologues of HSPA1A = any of HSPA1A (Hspa1b), HSPA1A
  HSP40:nascent protein = complex of nascent polypeptide with signal sequence, HSP40s
  HSP40s = any of DNAJA4 dimer, DNAJA1 dimer, DNAJA2 dimer, DNAJB1 dimer
  DNAJA4 dimer = complex of 2 DNAJA4
  DNAJA1 dimer = complex of 2 DNAJA1
  DNAJA2 dimer = complex of 2 DNAJA2
  DNAJB1 dimer = complex of 2 DNAJB1
  HSP40:HSP70:ATP:nascent protein = complex of ATP, nascent polypeptide with signal sequence, HSP70 proteins, HSP40s
Evidence (PubMed): 25058147, 23708608, 9873016, 20072699, 17544402, 18215318, 24012426, 12718535, 23123194
Followed by: step 2

Step 2: ATP hydrolysis by HSP70
Equation: HSP40:HSP70:ATP:nascent protein => HSP40:HSP70:ADP:nascent protein + Pi
Compartment: cytosol
Enzyme or catalyst: HSP40:HSP70:ATP:nascent protein, ATP hydrolysis activity (active unit: HSP70 proteins) (EC 3.6.1.3)
Positive regulators: HSP40s
Where:
  HSP40:HSP70:ADP:nascent protein = complex of ADP, nascent polypeptide with signal sequence, HSP70 proteins, HSP40s
Evidence (PubMed): 10194333, 23708608, 9873016, 19439666, 17434124, 9585559, 8151709, 18550409, 16455491, 12356325, 18215318, 10318904, 12718534, 8626673, 23123194, 25058147, 10742174, 10876246, 17904512, 20072699, 24012426, 12718535, 16307916
Followed by: step 3

Step 3: STIP1(HOP) binds HSP90 and HSP70:HSP40:nascent protein
Equation: HSP90 dimer + HSP40:HSP70:ADP:nascent protein + Stip1 => HSP90:STIP1:HSP70:nascent protein + HSP40s
Compartment: cytosol
Where:
  HSP90 dimer = any of HSP90, HSP90-beta dimer
  HSP90 = complex of 2 Hsp90aa1(2-732)
  HSP90-beta dimer = complex of 2 Hsp90ab1
  HSP90:STIP1:HSP70:nascent protein = complex of HSP90 dimer, HSP70:ADP:nascent protein, Stip1
  HSP70:ADP:nascent protein = complex of nascent polypeptide with signal sequence, HSP70:ADP
  HSP70:ADP = complex of ADP, HSP70 proteins
Evidence (PubMed): 21700222, 22227520, 19866486, 25407331, 22011577, 12161444, 14627198, 10786835, 16452615
Followed by: step 4

Step 4: ATP binding to HSP90 triggers conformation change
Equation: ATP + HSP90:STIP1:HSP70:nascent protein => HSP90:ATP:STIP1:HSP70:nascent protein
Compartment: cytosol
Where:
  HSP90:ATP:STIP1:HSP70:nascent protein = complex of Stip1, HSP70:ADP, HSP90 dimer:ATP:nascent protein
  HSP90 dimer:ATP:nascent protein = complex of HSP90 dimer, ATP, nascent polypeptide with signal sequence
Evidence (PubMed): 10944121, 21414251, 12667448, 21700222, 9817749, 21840346, 9108479, 16756493, 9230303, 16625188, 11050175, 23806880, 22318716, 25407331, 15039704, 18511558, 9295332, 21183720
Followed by: step 8, step 5

Step 5: FKBP5 binds HSP90:ATP:STIP1:HSP70:nascent protein
Equation: FKBP5 + HSP90:ATP:STIP1:HSP70:nascent protein => HSP90:ATP:FKBP5:STIP1:HSP70:nascent protein
Compartment: cytosol
Where:
  HSP90:ATP:FKBP5:STIP1:HSP70:nascent protein = complex of FKBP5, HSP90:ATP:STIP1:HSP70:nascent protein
Evidence (PubMed): 9183567, 24694367, 15697228, 27462449, 18635947, 21170051
Followed by: step 6

Step 6: p23 (PTGES3) binds HSP90:ATP:FKBP5:nascent protein
Equation: 2 PTGES3 + HSP90:ATP:FKBP5:STIP1:HSP70:nascent protein => HSP90:ATP:FKBP5:PTGES3:nascent protein: + HSP70:ATP + Stip1
Compartment: cytosol
Where:
  HSP90:ATP:FKBP5:PTGES3:nascent protein: = complex of FKBP5, 2 PTGES3, HSP90 dimer:ATP:nascent protein
Evidence (PubMed): 16403413, 27462449, 21183720
Followed by: step 7

Step 7: FKBP4 replaces FKBP5 within HSP90:ATP:FKBP5:unfolded protein
Equation: HSP90:ATP:FKBP5:PTGES3:nascent protein: + FKBP4(2-459) => FKBP5 + HSP90:ATP:FKBP4:PTGES3:nascent protein:
Compartment: cytosol
Positive regulators: SH
Where:
  HSP90:ATP:FKBP4:PTGES3:nascent protein: = complex of 2 PTGES3, FKBP4(2-459), HSP90 dimer:ATP:nascent protein
  SH = any of P4, DHTEST, TEST, CORT, MR ligands
  P4 = progesterone
  DHTEST = 17beta-hydroxy-5alpha-androstan-3-one
  TEST = testosterone
  CORT = cortisol
  MR ligands = any of ALDO, CORT, 11DCORST
  ALDO = aldosterone
  11DCORST = 11-deoxycorticosterone
Evidence (PubMed): 11751894, 27462449
Followed by: step 10, step 11, step 12

Step 8: FKBP4 binds HSP90:ATP:STIP1:HSP70:nascent protein
Equation: FKBP4(2-459) + HSP90:ATP:STIP1:HSP70:nascent protein => HSP90:ATP:FKBP4:STIP1:HSP70:nascent protein
Compartment: cytosol
Where:
  HSP90:ATP:FKBP4:STIP1:HSP70:nascent protein = complex of FKBP4(2-459), HSP90:ATP:STIP1:HSP70:nascent protein
Evidence (PubMed): 15381148, 9183567, 1577799, 7892243, 2477715, 27462449, 12871165, 18635947, 15159550, 1518826, 21170051, 1696686
Followed by: step 9

Step 9: p23 (PTGES3) binds HSP90:ATP:FKBP4:nascent protein
Equation: 2 PTGES3 + HSP90:ATP:FKBP4:STIP1:HSP70:nascent protein => HSP90:ATP:FKBP4:PTGES3:nascent protein: + HSP70:ATP + Stip1
Compartment: cytosol
Evidence (PubMed): 16403413, 27462449, 21183720
Followed by: step 10, step 11, step 12

Step 10: NR3C2 ligands bind NR3C2 (in the HSP90 chaperone complex)
Equation: MR ligands + HSP90:ATP:FKBP4:PTGES3:NR3C2 => HSP90:ATP:FKBP4:PTGES3:NR3C2:NR3C2 ligands
Compartment: cytosol
Where:
  HSP90:ATP:FKBP4:PTGES3:NR3C2 = complex of HSP90 dimer, 2 PTGES3, FKBP4(2-459), NR3C2, ATP
  HSP90:ATP:FKBP4:PTGES3:NR3C2:NR3C2 ligands = complex of HSP90 dimer, 2 PTGES3, FKBP4(2-459), ATP, NR3C2:NR3C2 ligands
  NR3C2:NR3C2 ligands = complex of MR ligands, NR3C2
Evidence (PubMed): 22535964, 21414251, 9600906, 9620806, 15583024, 10675319, 16756493, 10469641, 20006655, 22433123, 10551779, 20515451, 18515355, 11812147, 16061183, 12151000, 22312471, 27113851, 15298886
Followed by: step 14

Step 11: P4 bind PGR (in the HSP90 chaperone complex)
Equation: HSP90:ATP:FKBP4:PTGES3:PGR + P4 => HSP90:ATP:FKBP4:PTGES3:PGR:P4
Compartment: cytosol
Where:
  HSP90:ATP:FKBP4:PTGES3:PGR = complex of HSP90 dimer, 2 PTGES3, FKBP4(2-459), ATP, PGR
  HSP90:ATP:FKBP4:PTGES3:PGR:P4 = complex of HSP90 dimer, 2 PTGES3, PGR:P4, FKBP4(2-459), ATP
  PGR:P4 = complex of P4, PGR
Evidence (PubMed): 22535964, 21414251, 9600906, 9620806, 15583024, 10675319, 16756493, 10469641, 20006655, 22433123, 10551779, 20515451, 18515355, 11812147, 16061183, 12151000, 22312471, 27113851, 15298886
Followed by: step 14

Step 12: NR3C1 ligands bind NR3C1 (in the HSP90 chaperone complex)
Equation: NR3C1 ligands [nucleoplasm] + HSP90:ATP:FKBP4:PTGES3:NR3C1 [cytosol] => HSP90:ATP:FKBP4:PTGES3:NR3C1:NR3C1 ligands [cytosol]
Positive regulators: HSP90:ATP:FKBP4:PTGES3:NR3C1:NR3C1 agonists [cytosol]
Where:
  NR3C1 ligands = any of CORT, CORST
  CORST = corticosterone
  HSP90:ATP:FKBP4:PTGES3:NR3C1 = complex of HSP90 dimer, 2 PTGES3, NR3C1, FKBP4(2-459), ATP
  HSP90:ATP:FKBP4:PTGES3:NR3C1:NR3C1 ligands = complex of HSP90 dimer, 2 PTGES3, FKBP4(2-459), ATP, NR3C1:NR3C1 ligands
  NR3C1:NR3C1 ligands = complex of NR3C1, NR3C1 ligands
  HSP90:ATP:FKBP4:PTGES3:NR3C1:NR3C1 agonists = complex of HSP90 dimer, 2 PTGES3, FKBP4(2-459), ATP, NR3C1:NR3C1 agonists
  NR3C1:NR3C1 agonists = complex of NR3C1, NR3C1 agonists
  NR3C1 agonists = any of budesonide, RPR-251526, cortisol, DEXA, DFBA, CCI-18781, prednisone, Kenalog®, Zilretta®, desoximetasone, diflorasone diacetate, flunisolide, fluocinolone acetonide, fluocinonide, fluorometholone, methylprednisolone, mometasone, beclometasone, betamethasone, PREDL, clobetasol propionate, deflazacort, rimexolone
  budesonide = budesonide [Guide to Pharmacology:7434]
  RPR-251526 = ciclesonide [Guide to Pharmacology:7469]
  cortisol = cortisol [Guide to Pharmacology:2868]
  DEXA = dexamethasone [Guide to Pharmacology:2768]
  DFBA = difluprednate [Guide to Pharmacology:7474]
  CCI-18781 = fluticasone propionate [Guide to Pharmacology:7080]
  prednisone = prednisone [Guide to Pharmacology:7096]
  Kenalog® = triamcinolone [Guide to Pharmacology:2870]
  Zilretta® = triamcinolone acetonide [Guide to Pharmacology:2867]
  desoximetasone = desoximetasone [Guide to Pharmacology:7067]
  diflorasone diacetate = diflorasone diacetate [Guide to Pharmacology:7068]
  flunisolide = flunisolide [Guide to Pharmacology:7076]
  fluocinolone acetonide = fluocinolone acetonide [Guide to Pharmacology:7077]
  fluocinonide = fluocinonide [Guide to Pharmacology:7078]
  fluorometholone = fluorometholone [Guide to Pharmacology:7079]
  methylprednisolone = methylprednisolone [Guide to Pharmacology:7088]
  mometasone = mometasone [Guide to Pharmacology:9029]
  beclometasone = beclometasone [Guide to Pharmacology:7059]
  betamethasone = betamethasone [Guide to Pharmacology:7061]
  PREDL = prednisolone [Guide to Pharmacology:2866]
  clobetasol propionate = clobetasol propionate [Guide to Pharmacology:7062]
  deflazacort = deflazacort [Guide to Pharmacology:9477]
  rimexolone = rimexolone [Guide to Pharmacology:7099]
Evidence (PubMed): 22535964, 21414251, 9600906, 9620806, 15583024, 10675319, 16756493, 10469641, 20006655, 22433123, 10551779, 20515451, 18515355, 11812147, 16061183, 12151000, 22312471, 27113851, 15298886
Followed by: step 14

Step 13: Androgens binds AR (in the HSP90 chaperone complex)
Equation: HSP90:ATP:FKBP4:PTGES3:AR + Androgens => HSP90:ATP:FKBP4:PTGES3:AR:Androgens
Compartment: cytosol
Where:
  HSP90:ATP:FKBP4:PTGES3:AR = complex of HSP90 dimer, 2 PTGES3, FKBP4(2-459), ATP, AR
  Androgens = any of DHTEST, TEST, 6-Dehydrotestosterone, ANDST
  ANDST = androst-4-ene-3,17-dione
  HSP90:ATP:FKBP4:PTGES3:AR:Androgens = complex of HSP90 dimer, 2 PTGES3, AR:Androgens, FKBP4(2-459), ATP, Androgens
  AR:Androgens = complex of Androgens, AR
Evidence (PubMed): 22535964, 21414251, 9600906, 9620806, 15583024, 10675319, 16756493, 10469641, 20006655, 22433123, 10551779, 20515451, 18515355, 11812147, 16061183, 12151000, 22312471, 27113851, 15298886
Follows, from another pathway: DHA isomerizes to 4-Androstene3,17-dione; CYP17A1 cleaves 17aHPROG to ANDST; HSD17B3-like proteins reducde ANDST to TEST; SRD5A1 dehydrogenates TEST to DHTEST; SRD5A2 dehydrogenates TEST to DHTEST; SRD5A3 dehydrogenates TEST to DHTEST
Followed by: step 14

Step 14: HSP90:ATP:p23:FKBP52:SHR:SH translocates to the nucleus
Equation: HSP90:ATP:FKBP4:PTGES3:AR:Androgens [cytosol] + HSP90:ATP:FKBP4:PTGES3:NR3C2:NR3C2 ligands [cytosol] + HSP90:ATP:FKBP4:PTGES3:PGR:P4 [cytosol] + HSP90:ATP:FKBP4:PTGES3:NR3C1:NR3C1 ligands [cytosol] => HSP90:ATP:PTGES3:FKBP52:NR3C1:NR3C1 ligands [nucleoplasm] + HSP90:ATP:PTGES3:FKBP52:AR:Androgens [nucleoplasm] + HSP90:ATP:PTGES3:FKBP52:PGR:P4 [nucleoplasm] + HSP90:ATP:PTGES3:FKBP52:NR3C2:NR3C2 ligands [nucleoplasm]
Positive regulators: Dynein:Dynactin:microtubule [cytosol]
Where:
  HSP90:ATP:PTGES3:FKBP52:NR3C1:NR3C1 ligands = complex of 2 PTGES3, ATP, HSP90:HSP90, NR3C1:NR3C1 ligands, FKBP4(2-459)
  HSP90:HSP90 = any of HSP90, HSP90-beta dimer
  HSP90:ATP:PTGES3:FKBP52:AR:Androgens = complex of 2 PTGES3, ATP, HSP90:HSP90, FKBP4(2-459), AR:androgens
  AR:androgens = complex of Androgen, AR
  Androgen = any of DHTEST, TEST, androst-4-en-3,17-dione, 6-Dehydrotestosterone
  androst-4-en-3,17-dione = androst-4-ene-3,17-dione
  HSP90:ATP:PTGES3:FKBP52:PGR:P4 = complex of 2 PTGES3, ATP, HSP90:HSP90, FKBP4(2-459), PGR:P4
  HSP90:ATP:PTGES3:FKBP52:NR3C2:NR3C2 ligands = complex of 2 PTGES3, ATP, NR3C2:NR3C2 ligands, HSP90:HSP90, FKBP4(2-459)
  Dynein:Dynactin:microtubule = complex of Dynactin, Microtubule, Dynein complex
  Dynactin = complex of Dynactin rod, Dynactin arm
  Dynactin rod = complex of Arp1 octameric polymer, ACTR10:DCTN4:DCTN5:DCTN6, Ghost homologue of CAPZ
  Arp1 octameric polymer = complex of 8 ACTR1A
  ACTR10:DCTN4:DCTN5:DCTN6 = complex of ACTR10, Pointed end complex
  Pointed end complex = complex of DCTN4, DCTN5, DCTN6
  Dynactin arm = complex of Dynactin shoulder, DCTN1 dimer
  Dynactin shoulder = complex of Dynamitin tetramer, DCTN3 dimer
  Dynamitin tetramer = complex of 4 DCTN2
  DCTN3 dimer = complex of 2 DCTN3
  DCTN1 dimer = complex of 2 DCTN1-2
  Microtubule = complex of 13 Microtubule protofilament
  Dynein complex = complex of DHC dimer, 2 DLCs, 2 DICs, 2 DLIs
  DHC dimer = complex of 2 Dync1h1
  DLCs = any of DYNLL1, DYNLL2
  DICs = any of Dync1i1, Dync1i2
  DLIs = any of Dync1li2, Dync1li1
Evidence (PubMed): 15381148, 18001136, 19581287, 20038533, 11751894, 15485845, 15591061, 12427021, 8584032, 15004228, 3123217
Followed by: step 15

Step 15: ATP hydrolysis by HSP90
Equation: HSP90 complexes + H2O => 2 PTGES3 + ADP + SHR:SH + HSP90:HSP90 + Pi + FKBP4(2-459)
Compartment: nucleoplasm
Enzyme or catalyst: HSP90 complexes, ATP hydrolysis activity (EC 3.6.1.3)
Positive regulators: SH [cytosol]
Where:
  HSP90 complexes = any of HSP90:ATP:PTGES3:FKBP52:NR3C1:NR3C1 ligands, HSP90:ATP:PTGES3:FKBP52:AR:Androgens, HSP90:ATP:PTGES3:FKBP52:NR3C2:NR3C2 ligands, HSP90:ATP:PTGES3:FKBP52:PGR:P4
  SHR:SH = any of NR3C2:NR3C2 ligands, AR:androgens, PGR:P4, NR3C1:NR3C1 ligands
Evidence (PubMed): 18400751, 10944121, 12667448, 21700222, 19032597, 11812147, 21840346, 22318716, 25407331, 15039704, 16625188, 11050175

Step 16: AR binds AR agonists
Equation: HSP90:ATP:FKBP4:PTGES3:AR + AR agonists => HSP90:ATP:FKBP4:PTGES3:AR:AR agonists
Compartment: cytosol
Where:
  AR agonists = any of methyltestosterone, nandrolone, danazol, oxandrolone, stanozolol, testosterone propionate, fluoxymesterone, dromostanolone propionate, nandrolone decanoate, oxymetholone, testosterone undecanoate, testosterone cypionate
  methyltestosterone = methyltestosterone [Guide to Pharmacology:6945]
  nandrolone = nandrolone [Guide to Pharmacology:6949]
  danazol = danazol [Guide to Pharmacology:6942]
  oxandrolone = oxandrolone [Guide to Pharmacology:7092]
  stanozolol = stanozolol [Guide to Pharmacology:10369]
  testosterone propionate = testosterone propionate [Guide to Pharmacology:7100]
  fluoxymesterone = fluoxymesterone [Guide to Pharmacology:2861]
  dromostanolone propionate = dromostanolone propionate [Guide to Pharmacology:6947]
  nandrolone decanoate = nandrolone decanoate [PubChem Compound:9677]
  oxymetholone = oxymetholone [PubChem Compound:5281034]
  HSP90:ATP:FKBP4:PTGES3:AR:AR agonists = complex of HSP90 dimer, 2 PTGES3, FKBP4(2-459), ATP, AR:AR agonists
  AR:AR agonists = complex of AR agonists, AR
Evidence (PubMed): 32448030, 28919297, 11589254, 18254226, 18500378, 31110491, 32982970, 17591767, 32544881, 27663436, 6891012, 28755533, 32016915, 31826031, 28301631, 18514731, 21796517, 11701661, 21158691, 31731497

Step 17: NR3C2 binds fludrocortisone
Equation: Florinef® + HSP90:ATP:FKBP4:PTGES3:NR3C2 => NR3C2:fludrocortisone
Compartment: cytosol
Where:
  Florinef® = fludrocortisone [Guide to Pharmacology:2873]
  NR3C2:fludrocortisone = complex of Florinef®, HSP90:ATP:FKBP4:PTGES3:NR3C2
Evidence (PubMed): 30105362, 28083797, 24503135, 17101713, 8282004, 8157723

Step 18: PGR binds PGR antagonists
Equation: HSP90:ATP:FKBP4:PTGES3:PGR + PGR antagonists => PGR:PGR antagonists
Compartment: cytosol
Where:
  PGR antagonists = any of mifepristone, VA2914
  mifepristone = mifepristone [Guide to Pharmacology:2805]
  VA2914 = ulipristal acetate [Guide to Pharmacology:7460]
  PGR:PGR antagonists = complex of HSP90:ATP:FKBP4:PTGES3:PGR, PGR antagonists
Evidence (PubMed): 18243712, 12781197

Step 19: NR3C1 binds NR3C1 agonists
Equation: HSP90:ATP:FKBP4:PTGES3:NR3C1 + NR3C1 agonists => HSP90:ATP:FKBP4:PTGES3:NR3C1:NR3C1 agonists
Compartment: cytosol
Evidence (PubMed): 10747884, 8282004

Step 20: NR3C2 binds NR3C2 antagonists
Equation: HSP90:ATP:FKBP4:PTGES3:NR3C2 + NR3C2 antagonists => NR3C2:NR3C2 antagonists
Compartment: cytosol
Where:
  NR3C2 antagonists = any of SC-66110, spiractin, ZK30595, nimodipine, finerenone, esaxerenone, apararenone
  SC-66110 = eplerenone [Guide to Pharmacology:2876]
  spiractin = spironolactone [Guide to Pharmacology:2875]
  ZK30595 = drospirenone [Guide to Pharmacology:2874]
  nimodipine = nimodipine [Guide to Pharmacology:2523]
  finerenone = Finerenone [ChemSpider:28669387]
  esaxerenone = Esaxerenone [ChemSpider:28666733]
  apararenone = Apararenone [ChemSpider:28663572]
  NR3C2:NR3C2 antagonists = complex of HSP90:ATP:FKBP4:PTGES3:NR3C2, NR3C2 antagonists
Evidence (PubMed): 32114686, 1493716, 26203193, 22791416, 8282004, 24992570, 13486053, 18250364, 28634268, 26083526, 26073023

Step 21: AR binds AR antagonists
Equation: HSP90:ATP:FKBP4:PTGES3:AR + AR antagonists => HSP90:ATP:FKBP4:PTGES3:AR:AR antagonists
Compartment: cytosol
Where:
  AR antagonists = any of bicalutamide, mifepristone, cyproterone acetate, flutamide, nilutamide, enzalutamide, apalutamide, darolutamide, clascoterone
  bicalutamide = bicalutamide [Guide to Pharmacology:2863]
  cyproterone acetate = cyproterone acetate [Guide to Pharmacology:2865]
  flutamide = flutamide [Guide to Pharmacology:6943]
  nilutamide = nilutamide [Guide to Pharmacology:2864]
  enzalutamide = enzalutamide [Guide to Pharmacology:6812]
  apalutamide = apalutamide [Guide to Pharmacology:9043]
  darolutamide = darolutamide [Guide to Pharmacology:10439]
  clascoterone = clascoterone [Guide to Pharmacology:11215]
  HSP90:ATP:FKBP4:PTGES3:AR:AR antagonists = complex of HSP90 dimer, 2 PTGES3, FKBP4(2-459), ATP, AR:AR antagonists
  AR:AR antagonists = complex of AR antagonists, AR
Evidence (PubMed): 8560673, 30197098, 31141847, 17804755, 22266222, 32320027, 26313416, 19359544

Step 22: PGR binds PGR agonists
Equation: HSP90:ATP:FKBP4:PTGES3:PGR + PGR agonists => PGR:PGR agonists
Compartment: cytosol
Where:
  PGR agonists = any of dydrogesterone, l-norgestrel, Noriday®, MPA
  dydrogesterone = dydrogesterone [Guide to Pharmacology:2878]
  l-norgestrel = levonorgestrel [Guide to Pharmacology:2881]
  Noriday® = norethisterone [Guide to Pharmacology:2880]
  MPA = medroxyprogesterone [Guide to Pharmacology:2879]
  PGR:PGR agonists = complex of HSP90:ATP:FKBP4:PTGES3:PGR, PGR agonists
Evidence (PubMed): 9464360, 9464361, 16112947, 9667968, 6645495, 14670641, 21376746

Genes (34): Actr10, Actr1a, Ar, Dctn1, Dctn2, Dctn3, Dctn4, Dctn5, Dctn6, Dnaja1, Dnaja2, Dnaja4, Dnajb1, Dync1h1, Dync1i1, Dync1i2, Dync1li1, Dync1li2, Dynll1, Dynll2, Fkbp4, Fkbp5, Hsp90aa1, Hsp90ab1, Hspa1a, Hspa1b, Hspa1l, Hspa2, Hspa8, Nr3c1, Nr3c2, Pgr, Ptges3, Stip1

These steps make up the pathway: HSP90 chaperone cycle for SHRs
Reactome R-MMU-3371497; GO: cellular response to steroid hormone stimulus (GO:0071383)

Part of: Cellular responses to stress

Evidence (PubMed): 22955504, 10770489, 18406276, 11809754, 9950689, 17464358, 20006655, 21170051, 17446698, 20837101, 23806880, 16388893, 7495692, 12161444, 10935541, 10076994, 10918302, 1612132